MapMan bin: Protein modification > methylation
Species: Triticum turgidum
Database: MapMan bin assignment (PLAZA 5.0)
Identifier: 18.10
Parent bin: Protein modification
Child terms with annotated genes: Protein modification > methylation > glutamate O-carboxy-methyltransferase (2); Protein modification > methylation > type-I arginine N-methyltransferase (PRMT10) (2); Protein modification > methylation > type-II arginine N-methyltransferase (PRMT7) (2); Protein modification > methylation > protein-S-isoprenylcysteine O-carboxy-methyltransferase (1)

Protein modification > methylation > glutamate O-carboxy-methyltransferase (2):
TRITD7Av1G155450, TRITD7Bv1G114890

Protein modification > methylation > type-I arginine N-methyltransferase (PRMT10) (2):
TRITD4Av1G233870, TRITD7Av1G026290

Protein modification > methylation > type-II arginine N-methyltransferase (PRMT7) (2):
TRITD4Av1G259620, TRITD7Av1G003090

Protein modification > methylation > protein-S-isoprenylcysteine O-carboxy-methyltransferase (1):
TRITD2Av1G252210
